One subsystem of KBase model GCF_000010645.1, a genome-scale metabolic model of Candidatus Azobacteroides pseudotrichonymphae genomovar. CFP2: 9 reactions and 13 genes.
The model file names no subsystems; reactions are grouped by the subsystem or pathway that their identifiers have in BiGG, VMH, KEGG or MetaCyc, so a group may be only a fragment of its pathway.

1. L-Aspartic acid:oxygen oxidoreductase (deaminating), EC 1.4.3.16, 1.4.3.2
   H2O + O2 + L-Aspartate → NH3 + H2O2 + Oxaloacetate  (cytosol)
   Genes: CFPG_RS01975

2. L-Aspartate:2-oxoglutarate aminotransferase, EC 2.6.1.1
   2-Oxoglutarate + L-Aspartate ⇌ L-Glutamate + Oxaloacetate  (cytosol)
   Genes: CFPG_RS02060 and CFPG_RS00975 and CFPG_RS02505

3. L-glutamine:D-fructose-6-phosphate isomerase (deaminating), EC 2.6.1.16
   L-Glutamine + D-fructose-6-phosphate ⇌ L-Glutamate + D-Glucosamine phosphate  (cytosol)
   Genes: CFPG_RS02925

4. L-Glutamate:ammonia ligase (ADP-forming), EC 6.3.1.2
   ATP + NH3 + L-Glutamate → ADP + Phosphate + L-Glutamine + H+  (cytosol)
   Genes: CFPG_RS03015

5. L-aspartate:L-glutamine amido-ligase (AMP-forming), EC 6.3.5.4
   H2O + ATP + L-Aspartate + L-Glutamine → PPi + AMP + L-Glutamate + 2 H+ + L-Asparagine  (cytosol)
   Genes: CFPG_RS01800

6. L-Glutamate:NADP+ oxidoreductase (transaminating), EC 1.4.1.13
   NADP + 2 L-Glutamate ⇌ NADPH + 2-Oxoglutarate + L-Glutamine + H+  (cytosol)
   Genes: CFPG_RS01795 and CFPG_RS01790 and CFPG_RS03375

7. L-Glutamine amidohydrolase, EC 3.5.1.2, 3.5.1.38, 6.3.5.4
   H2O + L-Glutamine → NH3 + L-Glutamate  (cytosol)
   Genes: CFPG_RS00645

8. L-Citrulline:L-aspartate ligase (AMP-forming), EC 6.3.4.5
   ATP + L-Aspartate + Citrulline ⇌ PPi + AMP + 2 H+ + L-Argininosuccinate  (cytosol)
   Genes: CFPG_RS02000

9. 2-(Nomega-L-arginino)succinate arginine-lyase (fumarate-forming), EC 4.3.2.1
   L-Argininosuccinate ⇌ L-Arginine + Fumarate  (cytosol)
   Genes: CFPG_RS02815

Genes: CFPG_RS01975, CFPG_RS01800, CFPG_RS02815, CFPG_RS02925, CFPG_RS03015, CFPG_RS00645, CFPG_RS02060, CFPG_RS00975, CFPG_RS02505, CFPG_RS02000, CFPG_RS01795, CFPG_RS01790, CFPG_RS03375

Subsystem: Alanine, aspartate and glutamate metabolism